Pathway: Alanine, aspartate and glutamate metabolism - Enterobacter cloacae ECNIH5
KEGG pathway ecli00250
Organism: Enterobacter cloacae ECNIH5 (Prokaryotes > Bacteria > Enterobacteria > Enterobacter)
Genes are placed on KEGG's reference pathway by orthology. The organism may not use every step.
Class: Metabolism > Amino acid metabolism

## GABA (gamma-Aminobutyrate) shunt (module M00027, partly present)
1) L-Glutamate => 4-Aminobutanoate. Reaction R00261. No gene is listed for this step.
2) 4-Aminobutanoate <=> Succinate semialdehyde. 4-Aminobutanoate + 2-Oxoglutarate <=> Succinate semialdehyde + L-Glutamate (R01648, EC 2.6.1.19). Catalysed by 4-aminobutyrate aminotransferase: ECNIH5_20595.
3) Succinate semialdehyde => Succinate. Succinate semialdehyde + NAD+ + H2O <=> Succinate + NADH + H+ (R00713, EC 1.2.1.16, 1.2.1.24). Catalysed by succinate-semialdehyde dehydrogenase / glutarate-semialdehyde dehydrogenase: ECNIH5_02980, gabD (ECNIH5_19620); succinate-semialdehyde dehydrogenase: ECNIH5_11225. Alternatively: Succinate semialdehyde + NADP+ + H2O <=> Succinate + NADPH + H+ (R00714, EC 1.2.1.16, 1.2.1.79). Catalysed by succinate-semialdehyde dehydrogenase / glutarate-semialdehyde dehydrogenase: ECNIH5_02980, gabD; succinate-semialdehyde dehydrogenase: ECNIH5_11225.

## Further reactions
L-Glutamate <=> Ammonia + 2-Oxoglutarate. L-Glutamate + NADP+ + H2O <=> 2-Oxoglutarate + Ammonia + NADPH + H+ (R00248, EC 1.4.1.13, 1.4.1.4). Catalysed by glutamate dehydrogenase (NADP+): ECNIH5_08625; glutamate synthase (NADPH) large chain: gltB (ECNIH5_19510); glutamate synthase (NADPH) small chain: ECNIH5_19515.
L-Glutamine + 2-Oxoglutarate => L-Glutamate. 2 L-Glutamate + NADP+ <=> L-Glutamine + 2-Oxoglutarate + NADPH + H+ (R00114, EC 1.4.1.13). Catalysed by glutamate synthase (NADPH) large chain: gltB; glutamate synthase (NADPH) small chain: ECNIH5_19515.
L-Glutamate => L-Glutamine. ATP + L-Glutamate + Ammonia <=> ADP + Orthophosphate + L-Glutamine (R00253, EC 6.3.1.2). Catalysed by glutamine synthetase: glnA (ECNIH5_21800).
L-Glutamine => Ammonia + L-Glutamate. L-Glutamine + H2O <=> L-Glutamate + Ammonia (R00256, EC 3.5.1.2, 6.3.5.5). Catalysed by glutaminase: ECNIH5_11215; carbamoyl-phosphate synthase large subunit: carB (ECNIH5_03445); carbamoyl-phosphate synthase small subunit: ECNIH5_03440.
L-Glutamine => Carbamoyl phosphate. 2 ATP + L-Glutamine + HCO3- + H2O <=> 2 ADP + Orthophosphate + L-Glutamate + Carbamoyl phosphate (R00575, EC 6.3.5.5). Catalysed by carbamoyl-phosphate synthase large subunit: carB; carbamoyl-phosphate synthase small subunit: ECNIH5_03440.
2-Oxoglutaramate => 2-Oxoglutarate. 2-Oxoglutaramate + H2O <=> 2-Oxoglutarate + Ammonia (R00269, EC 3.5.1.3). Catalysed by omega-amidase: ECNIH5_04340.
L-Glutamine => D-Glucosamine 6-phosphate. L-Glutamine + D-Fructose 6-phosphate <=> L-Glutamate + D-Glucosamine 6-phosphate (R00768, EC 2.6.1.16). Catalysed by glutamine---fructose-6-phosphate transaminase (isomerizing): ECNIH5_00135.
L-Glutamine => 5-Phosphoribosylamine. 5-Phosphoribosylamine + Diphosphate + L-Glutamate <=> L-Glutamine + 5-Phospho-alpha-D-ribose 1-diphosphate + H2O (R01072, EC 2.4.2.14). Catalysed by amidophosphoribosyltransferase: ECNIH5_15100.
(S)-1-Pyrroline-5-carboxylate <=> L-Glutamate. (S)-1-Pyrroline-5-carboxylate + NAD+ + 2 H2O <=> L-Glutamate + NADH + H+ (R00707, EC 1.2.1.88). Catalysed by RHH-type transcriptional regulator, proline utilization regulon repressor / proline dehydrogenase / delta 1-pyrroline-5-carboxylate dehydrogenase: putA (ECNIH5_07870).
(S)-1-Pyrroline-5-carboxylate <=> L-Glutamate. (S)-1-Pyrroline-5-carboxylate + NADP+ + 2 H2O <=> L-Glutamate + NADPH + H+ (R00708, EC 1.2.1.88). Catalysed by RHH-type transcriptional regulator, proline utilization regulon repressor / proline dehydrogenase / delta 1-pyrroline-5-carboxylate dehydrogenase: putA.
L-Alanine <=> Pyruvate. L-Alanine + 2-Oxoglutarate <=> Pyruvate + L-Glutamate (R00258, EC 2.6.1.2). Catalysed by alanine-synthesizing transaminase: ECNIH5_14965.
2-Oxosuccinamate => Oxaloacetate. 2-Oxosuccinamate + H2O <=> Oxaloacetate + Ammonia (R00348, EC 3.5.1.3). Catalysed by omega-amidase: ECNIH5_04340.
L-Aspartate <=> Oxaloacetate. L-Aspartate + 2-Oxoglutarate <=> Oxaloacetate + L-Glutamate (R00355, EC 2.6.1.1). Catalysed by aspartate aminotransferase: ECNIH5_07565.
L-Aspartate => Oxaloacetate. L-Aspartate + H2O + Oxygen <=> Oxaloacetate + Ammonia + Hydrogen peroxide (R00357, EC 1.4.3.16). Catalysed by L-aspartate oxidase: ECNIH5_16090.
L-Aspartate => L-Asparagine. ATP + L-Aspartate + Ammonia <=> AMP + Diphosphate + L-Asparagine (R00483, EC 6.3.1.1). Catalysed by aspartate--ammonia ligase: ECNIH5_00060.
L-Asparagine => L-Aspartate. L-Asparagine + H2O <=> L-Aspartate + Ammonia (R00485, EC 3.5.1.1). Catalysed by L-asparaginase: ansA (ECNIH5_08600); L-asparaginase / beta-aspartyl-peptidase: ECNIH5_06945.
L-Aspartate => Fumarate. L-Aspartate <=> Fumarate + Ammonia (R00490, EC 4.3.1.1). Catalysed by aspartate ammonia-lyase: aspA (ECNIH5_02080).
L-Aspartate <=> L-Asparagine. ATP + L-Aspartate + L-Glutamine + H2O <=> AMP + Diphosphate + L-Asparagine + L-Glutamate (R00578, EC 6.3.5.4). Catalysed by asparagine synthase (glutamine-hydrolysing): asnB (ECNIH5_06205).
L-Aspartate => N6-(1,2-Dicarboxyethyl)-AMP. GTP + IMP + L-Aspartate <=> GDP + Orthophosphate + N6-(1,2-Dicarboxyethyl)-AMP (R01135, EC 6.3.4.4). Catalysed by adenylosuccinate synthase: ECNIH5_02290.
N6-(1,2-Dicarboxyethyl)-AMP => Fumarate. N6-(1,2-Dicarboxyethyl)-AMP <=> Fumarate + AMP (R01083, EC 4.3.2.2). Catalysed by adenylosuccinate lyase: ECNIH5_08435.
L-Aspartate => N-Carbamoyl-L-aspartate. Carbamoyl phosphate + L-Aspartate <=> Orthophosphate + N-Carbamoyl-L-aspartate (R01397, EC 2.1.3.2). Catalysed by aspartate carbamoyltransferase catalytic subunit: ECNIH5_02665; aspartate carbamoyltransferase regulatory subunit: ECNIH5_02660.
L-Aspartate => N-(L-Arginino)succinate. ATP + L-Citrulline + L-Aspartate <=> AMP + Diphosphate + N-(L-Arginino)succinate (R01954, EC 6.3.4.5). Catalysed by argininosuccinate synthase: ECNIH5_19265.
N-(L-Arginino)succinate => Fumarate. N-(L-Arginino)succinate <=> Fumarate + L-Arginine (R01086, EC 4.3.2.1). Catalysed by argininosuccinate lyase: ECNIH5_21380.

## Compounds on the reference map, across all species
Ammonia; Pyruvate; L-Glutamate; 2-Oxoglutarate; Oxaloacetate; L-Alanine; Succinate; L-Aspartate; L-Glutamine; Fumarate; L-Asparagine; Citrate; Carbamoyl phosphate; Succinate semialdehyde; 4-Aminobutanoate; D-Glucosamine 6-phosphate; D-Aspartate; N-Carbamoyl-L-aspartate; 2-Oxoglutaramate; N-Acetyl-L-aspartate; 2-Oxosuccinamate; 5-Phosphoribosylamine; N-(L-Arginino)succinate; N6-(1,2-Dicarboxyethyl)-AMP; (S)-1-Pyrroline-5-carboxylate; N-Acetylaspartylglutamate; beta-Citryl-L-glutamate; N-Acetylaspartylglutamylglutamate

## Related pathways
Glycolysis / Gluconeogenesis; Citrate cycle (TCA cycle); Arginine biosynthesis; Purine metabolism; Pyrimidine metabolism; Glycine, serine and threonine metabolism; Monobactam biosynthesis; Lysine biosynthesis; Arginine and proline metabolism; Histidine metabolism; beta-Alanine metabolism; Cyanoamino acid metabolism; D-Amino acid metabolism; Glutathione metabolism; Amino sugar and nucleotide sugar metabolism; Pyruvate metabolism; Glyoxylate and dicarboxylate metabolism; Butanoate metabolism; C5-Branched dibasic acid metabolism; Nicotinate and nicotinamide metabolism; Pantothenate and CoA biosynthesis; Porphyrin metabolism; Nitrogen metabolism
